A KEGG organism pathway
Organism: Caloranaerobacter azorensis (Prokaryotes > Bacteria > other Bacillota > Caloranaerobacter)
Projected from a reference pathway through KEGG orthologs, so not all of it need apply to this organism.

Reactions
* Cys-Gly => Glycine + L-Cysteine. Cys-Gly + H2O <=> L-Cysteine + Glycine (R00899, EC 3.4.13.-). Catalysed by dipeptidase D: G3A45_12220, G3A45_00650.
* R-S-Cysteinylglycine => S-Substituted L-cysteine + Glycine. R-S-Cysteinylglycine + H2O <=> S-Substituted L-cysteine + Glycine (R04951, EC 3.4.13.-). Catalysed by dipeptidase D: G3A45_12220, G3A45_00650.
* Putrescine => Spermidine. S-Adenosylmethioninamine + Putrescine <=> 5'-Methylthioadenosine + Spermidine (R01920, EC 2.5.1.16). Catalysed by spermidine synthase: speE (G3A45_10920).
* Cadaverine => Aminopropylcadaverine. S-Adenosylmethioninamine + Cadaverine <=> 5'-Methylthioadenosine + Aminopropylcadaverine (R08359, EC 2.5.1.16). Catalysed by spermidine synthase: speE.

The pathway described above: Glutathione metabolism - Caloranaerobacter azorensis
KEGG pathway cazo00480
Class: Metabolism > Metabolism of other amino acids
